Regulon: LOC103342913 targets
Species: Prunus mume
Database: PlantRegMap
Product: putative WRKY transcription factor 26
Method: promoter motif matches that lie in conserved elements or pass the FunTFBS conservation filter

Targets with a functional binding site (FunTFBS) (19):
LOC103341495, LOC103322005, LOC103343935, LOC103344579, LOC103341933, LOC103337694, LOC103333839, LOC103336079, LOC103318829, LOC103341849, LOC107880961, LOC103319174, LOC107880789, LOC103320003, LOC103341540, LOC103342652, LOC103324261, LOC103339483, LOC103322052

Targets with a motif in a conserved element (96):
LOC103337951, LOC103325363, LOC103319284, LOC103334679, LOC103340359, LOC103333622, LOC103322430, LOC103339154, LOC103342529, LOC103330086, LOC103343955, LOC103344582, psbT, LOC103320075, LOC103327732, LOC103322428, LOC103339549, LOC103330705, LOC103340742, LOC103331242, LOC103323486, LOC107880524, LOC103340044, LOC103338718, LOC103342769,
LOC103342799, LOC103333278, LOC103321009, trnG-GCC, LOC103341999, LOC103340633, LOC103324899, LOC103337871, LOC103343355, LOC103337667, LOC103333734, LOC103321432, LOC103337492, LOC103337444, LOC103338886, LOC103340181, LOC103338193, LOC103324213, LOC103336118, rps3, psbN, LOC103329395, LOC103335521, LOC103335139, LOC103323022,
LOC103341157, LOC103324629, LOC103325433, LOC103342783, LOC103341087, LOC103320736, LOC103332034, LOC103322013, LOC103320117, LOC103338435, LOC103323611, LOC103338900, LOC103323408, LOC103319111, LOC103327287, LOC103329748, LOC103335629, LOC103341184, LOC103328825, LOC107881478, LOC103321555, petB, LOC103318678, LOC103325634, LOC103319650,
LOC103339972, LOC103329564, LOC103339982, LOC103336186, LOC103319151, LOC103333584, LOC103333600, LOC107881244, LOC103324802, LOC103332868, LOC103335737, trnS-GCU, LOC103328344, LOC103333364, LOC103344065, LOC103327289, LOC103330816, LOC103331712, LOC103335501, LOC103330374, psbH
